Solute transport > carrier-mediated transport > APC superfamily
Beta vulgaris, MapMan bin assignment (PLAZA 5.0)

Identifier: 24.2.3
Parent bin: Solute transport > carrier-mediated transport
Child terms with annotated genes: Solute transport > carrier-mediated transport > APC superfamily > SulP family (9); Solute transport > carrier-mediated transport > APC superfamily > metal cation transporter (NRAMP) (4); Solute transport > carrier-mediated transport > APC superfamily > potassium cation transporter (HAK/KUP/KT) (13); Solute transport > carrier-mediated transport > APC superfamily > NCS-1 family (1); Solute transport > carrier-mediated transport > APC superfamily > NCS-2 family (10); Solute transport > carrier-mediated transport > APC superfamily > AAAP family (47); Solute transport > carrier-mediated transport > APC superfamily > APC family (19); Solute transport > carrier-mediated transport > APC superfamily > borate transporter (BOR) (7); Solute transport > carrier-mediated transport > APC superfamily > proton:urea symporter (DUR) (1); Solute transport > carrier-mediated transport > APC superfamily > aromatic amino acid transporter (HAAAP) (2); Solute transport > carrier-mediated transport > APC superfamily > cation:chloride co-transporter (CCC) (1)

Solute transport > carrier-mediated transport > APC superfamily > SulP family (9):
EL10Ac8g19348, EL10Ac1g01683, EL10Ac6g15127, EL10Ac4g09281, EL10Ac9g21994, EL10Ac8g18515, EL10Ac2g03460, EL10Ac8g18517, EL10Ac5g10511

Solute transport > carrier-mediated transport > APC superfamily > metal cation transporter (NRAMP) (4):
EL10As7g23821 EL10As7g23820 EL10Ac5g11934 EL10Ac6g15674

Solute transport > carrier-mediated transport > APC superfamily > potassium cation transporter (HAK/KUP/KT) (13):
EL10Ac1g01625, EL10Ac2g03281, EL10Ac2g03356, EL10Ac2g04249, EL10Ac4g08551, EL10Ac5g12852, EL10Ac6g13651, EL10Ac6g13652, EL10Ac6g13896, EL10Ac6g15382, EL10Ac7g16194, EL10Ac8g18431, EL10Ac9g22381

Solute transport > carrier-mediated transport > APC superfamily > NCS-1 family (1):
EL10Ac7g16706

Solute transport > carrier-mediated transport > APC superfamily > NCS-2 family (10):
EL10Ac2g04258, EL10Ac6g15198, EL10Ac8g20578, EL10Ac7g18069, EL10Ac6g13618, EL10Ac1g01815, EL10Ac9g22139, EL10Ac9g21087, EL10Ac5g10811, EL10Ac9g22188

Solute transport > carrier-mediated transport > APC superfamily > AAAP family (47):
EL10Ac9g21060 EL10Ac7g18230 EL10Ac2g02986 EL10Ac2g04765 EL10Ac9g21302 EL10Ac4g07501 EL10Ac9g22149 EL10Ac1g01748 EL10Ac4g10191 EL10Ac9g21282 EL10Ac5g11531 EL10Ac1g02314 EL10Ac3g06786 EL10Ac2g04413 EL10Ac8g18890 EL10Ac9g21409 EL10Ac2g04807 EL10Ac1g02343 EL10Ac7g16774 EL10Ac9g21065 EL10Ac2g04296 EL10Ac9g22174 EL10Ac2g03025 EL10Ac3g07237 EL10Ac2g04294
EL10Ac6g14464 EL10Ac3g07391 EL10Ac9g22151 EL10Ac2g04297 EL10Ac3g06224 EL10Ac2g04410 EL10Ac6g13431 EL10Ac3g05786 EL10Ac1g01991 EL10Ac1g00016 EL10Ac9g21303 EL10Ac3g06827 EL10Ac7g16775 EL10Ac2g03978 EL10Ac2g02985 EL10Ac6g15287 EL10Ac6g15048 EL10Ac5g12893 EL10Ac7g18024 EL10Ac2g03976 EL10Ac5g10425 EL10Ac4g07502

Solute transport > carrier-mediated transport > APC superfamily > APC family (19):
EL10Ac4g10362, EL10Ac2g03324, EL10Ac6g14286, EL10Ac4g10361, EL10Ac5g12269, EL10Ac1g00778, EL10Ac4g08698, EL10Ac3g06370, EL10Ac6g14287, EL10Ac8g19590, EL10Ac5g11717, EL10Ac5g11709, EL10Ac1g00706, EL10Ac5g11716, EL10Ac8g19585, EL10Ac4g08491, EL10Ac4g09633, EL10Ac5g11919, EL10Ac5g10617

Solute transport > carrier-mediated transport > APC superfamily > borate transporter (BOR) (7):
EL10Ac2g02577 EL10Ac5g10738 EL10Ac9g21944 EL10Ac9g21956 EL10Ac9g21957 EL10Ac9g21958 EL10As5g23593

Solute transport > carrier-mediated transport > APC superfamily > proton:urea symporter (DUR) (1):
EL10Ac5g11909

Solute transport > carrier-mediated transport > APC superfamily > aromatic amino acid transporter (HAAAP) (2):
EL10Ac4g10057, EL10Ac5g11761

Solute transport > carrier-mediated transport > APC superfamily > cation:chloride co-transporter (CCC) (1):
EL10Ac8g20233
